Organism: Brevibacillus fluminis. Proteins placed by automatic annotation (unreviewed entries).

Sub-pathway: L-valine from pyruvate
Step 1 of 4: acetolactate synthase (EC 2.2.1.6). Genes: ilvB (EDM56_26565, A0A3M8D067), ilvN (EDM56_15385, A0A3M8DGF2), ilvN (EDM56_07365, A0A3M8DQB3), ilvB (EDM56_07360, A0A3M8DS99)
  2 pyruvate + H(+) = (2S)-2-acetolactate + CO2 [RHEA:25249]
Step 2 of 4: ketol-acid reductoisomerase (NADP(+)) (EC 1.1.1.86); ketol-acid reductoisomerase [NAD(P)(+)] (EC 1.1.1.383). Genes: ilvC (EDM56_07370, A0A3M8DTL8)
  (2R)-2,3-dihydroxy-3-methylbutanoate + NADP(+) = (2S)-2-acetolactate + NADPH + H(+) [RHEA:22068]
  (2R,3R)-2,3-dihydroxy-3-methylpentanoate + NADP(+) = (S)-2-ethyl-2-hydroxy-3-oxobutanoate + NADPH + H(+) [RHEA:13493]
Step 3 of 4: dihydroxy-acid dehydratase (EC 4.2.1.9). Genes: ilvD (EDM56_17200, A0A3M8DJ45)
  (2R)-2,3-dihydroxy-3-methylbutanoate = 3-methyl-2-oxobutanoate + H2O [RHEA:24809]
  (2R,3R)-2,3-dihydroxy-3-methylpentanoate = (S)-3-methyl-2-oxopentanoate + H2O [RHEA:27694]
Step 4 of 4: branched-chain-amino-acid transaminase (EC 2.6.1.42). Genes: EDM56_20975 (A0A3M8D967)
  L-isoleucine + 2-oxoglutarate = (S)-3-methyl-2-oxopentanoate + L-glutamate [RHEA:24801]
  L-leucine + 2-oxoglutarate = 4-methyl-2-oxopentanoate + L-glutamate [RHEA:18321]
  L-valine + 2-oxoglutarate = 3-methyl-2-oxobutanoate + L-glutamate [RHEA:24813]

Pathway: L-valine biosynthesis (amino-acid biosynthesis) in Brevibacillus fluminis.
